# Protein processing in endoplasmic reticulum - Herpetosiphon aurantiacus
KEGG pathway hau04141
Organism: Herpetosiphon aurantiacus (Prokaryotes > Bacteria > Chloroflexota > Herpetosiphon)
Genes are placed on KEGG's reference pathway by orthology. The organism may not use every step.
Class: Genetic Information Processing > Folding, sorting and degradation

Genes:
- Haur_0322: heat shock protein Hsp90 [K04079]
- Haur_4376: Molecular chaperone HSP90 family-like [K04079]
- Haur_4377: ATP-binding region ATPase domain protein [K04079]
- Haur_0936: heat shock protein Hsp20 [K13993]
- Haur_1620: heat shock protein Hsp20 [K13993]
